Citric acid cycle in Aneurinibacillus aneurinilyticus ATCC 12856
Subsystem of AGORA2 Aneurinibacillus aneurinilyticus ATCC 12856, a genome-scale metabolic model of Aneurinibacillus aneurinilyticus ATCC 12856, version 2.01. It holds 24 reactions and 23 genes.

reaction | equation | compartment | EC | gene rule | PMID
aconitase (half-reaction A, Citrate hydro-lyase) | Citrate ⇌ cis-Aconitate + Water | cytosol | 4.2.1.3 | (g.216026.CDS.3397 or g.216026.CDS.1446) and unknown gene | -
aconitase (half-reaction B, Isocitrate hydro-lyase) | cis-Aconitate + Water ⇌ Isocitrate | cytosol | 4.2.1.3 | (g.216026.CDS.1446 or g.216026.CDS.3397) and unknown gene | -
isocitrate dehydrogenase NAD | Isocitrate + Nicotinamide adenine dinucleotide ⇌ 2-Oxoglutarate + Carbon dioxide + Nicotinamide adenine dinucleotide - reduced | cytosol | 1.1.1.41 | g.216026.CDS.5306 | -
2-oxoglutarate synthase (rev) | Carbon dioxide + Reduced ferredoxin + Succinyl-CoA ⇌ 2-Oxoglutarate + Coenzyme A + Oxidized ferredoxin + proton | cytosol | 1.2.7.3 | g.216026.CDS.3849 or g.216026.CDS.3336 | -
2-oxoglutarate dehydrogenase | 2-Oxoglutarate + proton + Thiamine diphosphate → 3-Carboxy-1-hydroxypropyl-ThPP + Carbon dioxide | cytosol | 1.2.4.2 | g.216026.CDS.2878 | -
3-Carboxy-1-hydroxypropyl-ThPP:lipoamide | 3-Carboxy-1-hydroxypropyl-ThPP + lipoamide ⇌ S-Succinyldihydrolipoamide + Thiamine diphosphate | cytosol | 1.2.4.2 | g.216026.CDS.2878 | -
Isocitrate lyase | Isocitrate → glyoxylate + Succinate | cytosol | 4.1.3.1 | g.216026.CDS.4338 | -
succinate dehydrogenase | Flavin adenine dinucleotide oxidized + Succinate ⇌ Flavin adenine dinucleotide reduced + Fumarate | cytosol | 1.3.5.2 | g.216026.CDS.3393 and g.216026.CDS.3248 and g.216026.CDS.3396 | -
fumarate reductase | Fumarate + Menaquinol 8 → Menaquinone 8 + Succinate | cytosol | 1.3.99.1 | g.216026.CDS.3248 or unknown genes and g.216026.CDS.3396) or (g.216026.CDS.3248 and g.216026.CDS.3393) | -
Malate dehydrogenase (menaquinone 8 as acceptor) | L-malate + Menaquinone 8 → Menaquinol 8 + Oxaloacetate | cytosol | 1.1.5.4 | g.216026.CDS.1599 | -
Malate Dehydrogenase | L-malate + Nicotinamide adenine dinucleotide ⇌ proton + Nicotinamide adenine dinucleotide - reduced + Oxaloacetate | cytosol | 1.1.1.299, 1.1.1.37 | g.216026.CDS.3266 or g.216026.CDS.3266 | -
ITP oxaloacetate carboxy lyase adding ITP phosphoenolpyruvate forming, irreversible | ITP(3-) + Oxaloacetate → Carbon dioxide + IDP(3-) + Phosphoenolpyruvate | cytosol | - | g.216026.CDS.4721 | -
phosphoenolpyruvate carboxykinase | ATP + Oxaloacetate ⇌ ADP + Carbon dioxide + Phosphoenolpyruvate | cytosol | 4.1.1.49 | g.216026.CDS.1414 | -
Oxaloacetate synthase, reversible | Citrate + Coenzyme A + proton ⇌ Acetyl-CoA + Water + Oxaloacetate | cytosol | 2.3.3.1, 2.3.3.3, 4.1.3.7 | g.216026.CDS.3993 or (g.216026.CDS.139 or g.216026.CDS.2644) | -
succinate dehydrogenase (irreversible) | Ubiquinone-8 + Succinate → Fumarate + Ubiquinol-8 | cytosol | 1.3.5.2 | g.216026.CDS.3248 or (unknown gene and g.216026.CDS.3396 and unknown genes or (g.216026.CDS.3248 and g.216026.CDS.3393) | -
fumarate reductase | 2-Demethylmenaquinol 8 + Fumarate → 2-Demethylmenaquinone 8 + Succinate | cytosol | 1.3.99.1 | g.216026.CDS.3248 or unknown genes and g.216026.CDS.3396 and unknown genes or (g.216026.CDS.3248 and g.216026.CDS.3393) | -
succinyl-CoA synthetase (ADP-forming) | ATP + Coenzyme A + Succinate ⇌ ADP + hydrogenphosphate + Succinyl-CoA | cytosol | 6.2.1.5 | g.216026.CDS.2075 and g.216026.CDS.2485 | -
succinyl-CoA:enzyme N6-(dihydrolipoyl)lysine S-succinyltransferase, irreversible | dihydrolipoamide + Succinyl-CoA → S-Succinyldihydrolipoamide + Coenzyme A | cytosol | - | g.216026.CDS.2261 | -
fumarate reductase | Fumarate + Ubiquinol-8 → Ubiquinone-8 + Succinate | cytosol | 1.3.99.1 | - | -
Fumarase | Fumarate + Water ⇌ L-malate | cytosol | 4.2.1.2 | g.216026.CDS.1251 or g.216026.CDS.581 | -
(S)-Malate:FAD oxidoreductase, irreversible | Flavin adenine dinucleotide oxidized + L-malate → Flavin adenine dinucleotide reduced + Oxaloacetate | cytosol | - | g.216026.CDS.1599 | -
Malate dehydrogenase (ubiquinone 8 as acceptor) | L-malate + Ubiquinone-8 → Oxaloacetate + Ubiquinol-8 | cytosol | 1.1.5.4 | g.216026.CDS.1599 | -
pyruvate carboxylase | ATP + Bicarbonate + Pyruvate → ADP + proton + Oxaloacetate + hydrogenphosphate | cytosol | 6.4.1.1 | g.216026.CDS.1738 | -
succinate dehyrdogenase | Flavin adenine dinucleotide reduced + Ubiquinone-8 ⇌ Flavin adenine dinucleotide oxidized + Ubiquinol-8 | cytosol | 1.3.99.1 | (g.216026.CDS.3393 and g.216026.CDS.3248) or g.216026.CDS.3396 | -

Genes: g.216026.CDS.2878, g.216026.CDS.3397, g.216026.CDS.1446, g.216026.CDS.3248, g.216026.CDS.3396, g.216026.CDS.3393, g.216026.CDS.1251, g.216026.CDS.581, g.216026.CDS.5306, g.216026.CDS.4338, g.216026.CDS.1599, g.216026.CDS.3266, g.216026.CDS.4721, g.216026.CDS.3993, g.216026.CDS.139, g.216026.CDS.2644, g.216026.CDS.3849, g.216026.CDS.3336, g.216026.CDS.1738, g.216026.CDS.1414, g.216026.CDS.2075, g.216026.CDS.2485, g.216026.CDS.2261